Pathway: Ribosome - Sphingomonas panacisoli
KEGG pathway spai03010
Organism: Sphingomonas panacisoli (Prokaryotes > Bacteria > Alphaproteobacteria > Sphingomonas)
Derived from the reference map by orthology, which does not show that the pathway is active here.
Only part of this genome's gene assignments is listed here.
Class: Genetic Information Processing > Translation

Genes:
  FPZ24_13610: 16S ribosomal RNA [K01977]
  FPZ24_13595: 23S ribosomal RNA [K01980]
  rrf (FPZ24_13590): 5S ribosomal RNA [K01985]
  rplK (FPZ24_11395): large subunit ribosomal protein L11 [K02867]
  rplM (FPZ24_12425): large subunit ribosomal protein L13 [K02871]
  rplN (FPZ24_05760): large subunit ribosomal protein L14 [K02874]
  FPZ24_05805: 50S ribosomal protein L15 [K02876]
  rplP (FPZ24_05745): large subunit ribosomal protein L16 [K02878]
  rplB (FPZ24_05725): large subunit ribosomal protein L2 [K02886]
  rplT (FPZ24_00505): large subunit ribosomal protein L20 [K02887]
  rplU (FPZ24_10955): large subunit ribosomal protein L21 [K02888]
  FPZ24_05735: 50S ribosomal protein L22 [K02890]
  FPZ24_05720: 50S ribosomal protein L23 [K02892]
  rpmD (FPZ24_05800): large subunit ribosomal protein L30 [K02907]
  FPZ24_00435: 50S ribosomal protein L32 [K02911]
  rpmG (FPZ24_00290): large subunit ribosomal protein L33 [K02913]
  rpmI (FPZ24_00510): large subunit ribosomal protein L35 [K02916]
  rplD (FPZ24_05715): large subunit ribosomal protein L4 [K02926]
  rplE (FPZ24_05770): large subunit ribosomal protein L5 [K02931]
  rpsJ (FPZ24_05705): small subunit ribosomal protein S10 [K02946]
  rpsK (FPZ24_05830): small subunit ribosomal protein S11 [K02948]
  rpsL (FPZ24_05685): small subunit ribosomal protein S12 [K02950]
  rpsM (FPZ24_05825): small subunit ribosomal protein S13 [K02952]
  rpsN (FPZ24_05775): small subunit ribosomal protein S14 [K02954]
  rpsO (FPZ24_00865): small subunit ribosomal protein S15 [K02956]
  rpsQ (FPZ24_05755): small subunit ribosomal protein S17 [K02961]
  rpsR (FPZ24_09085): small subunit ribosomal protein S18 [K02963]
  rpsS (FPZ24_05730): small subunit ribosomal protein S19 [K02965]
  rpsB (FPZ24_08440): small subunit ribosomal protein S2 [K02967]
  rpsU (FPZ24_05295): small subunit ribosomal protein S21 [K02970]
  rpsC (FPZ24_05740): small subunit ribosomal protein S3 [K02982]
  rpsD (FPZ24_16600): small subunit ribosomal protein S4 [K02986]
  FPZ24_09080: 30S ribosomal protein S6 [K02990]
  rpsG (FPZ24_05690): small subunit ribosomal protein S7 [K02992]
  rpsH (FPZ24_05780): small subunit ribosomal protein S8 [K02994]
  rpsI (FPZ24_12420): small subunit ribosomal protein S9 [K02996]
